# Glyoxylate and dicarboxylate metabolism - Nonomuraea coxensis
KEGG pathway ncx00630
Organism: Nonomuraea coxensis (Prokaryotes > Bacteria > Actinomycetota > Nonomuraea)
Derived from the reference map by orthology, which does not show that the pathway is active here.
Class: Metabolism > Carbohydrate metabolism

## Glyoxylate cycle (module M00012, complete in this genome)
Step 1: Acetyl-CoA + Oxaloacetate <=> Citrate. Citrate + CoA <=> Acetyl-CoA + H2O + Oxaloacetate (R00351, EC 2.3.3.1, 2.3.3.5). Catalysed by citrate synthase: citA (Nocox_03970), Nocox_12065, citZ2 (Nocox_29100), citZ1 (Nocox_04985).
Step 2: Citrate <=> cis-Aconitate. Citrate <=> cis-Aconitate + H2O (R01325, EC 4.2.1.3). Catalysed by aconitate hydratase: acnA (Nocox_30130).
Step 3: cis-Aconitate <=> Isocitrate. Isocitrate <=> cis-Aconitate + H2O (R01900, EC 4.2.1.3). Catalysed by aconitate hydratase: acnA.
Step 4: Isocitrate => Glyoxylate. Isocitrate <=> Succinate + Glyoxylate (R00479, EC 4.1.3.1). Catalysed by isocitrate/methylisocitrate lyase: icl (Nocox_24640).
Step 5: Acetyl-CoA + Glyoxylate <=> (S)-Malate. (S)-Malate + CoA <=> Acetyl-CoA + H2O + Glyoxylate (R00472, EC 2.3.3.9). Catalysed by malate synthase: aceB (Nocox_10535).
Step 6: (S)-Malate <=> Oxaloacetate. (S)-Malate + NAD+ <=> Oxaloacetate + NADH + H+ (R00342, EC 1.1.1.37). Catalysed by malate dehydrogenase: mdh (Nocox_05020).

## Propanoyl-CoA metabolism, propanoyl-CoA => succinyl-CoA (module M00741, complete in this genome)
Step 1: Propanoyl-CoA => (S)-Methylmalonyl-CoA. ATP + Propanoyl-CoA + HCO3- <=> ADP + Orthophosphate + (S)-Methylmalonyl-CoA (R01859, EC 6.4.1.3). Catalysed by propionyl-CoA carboxylase beta subunit: accD2 (Nocox_19760); acetyl-CoA/propionyl-CoA/long-chain acyl-CoA carboxylase, biotin carboxylase, biotin carboxyl carrier protein: cfiB1 (Nocox_05380), cfiB2 (Nocox_19770); acetyl-CoA/propionyl-CoA carboxylase carboxyl transferase subunit: accD3 (Nocox_25660), accD6 (Nocox_31040); propionyl-CoA/long-chain acyl-CoA carboxylase carboxyl transferase subunit: accD1 (Nocox_05580).
Step 2: (S)-Methylmalonyl-CoA => (R)-Methylmalonyl-CoA. (R)-Methylmalonyl-CoA <=> (S)-Methylmalonyl-CoA (R02765, EC 5.1.99.1). Catalysed by methylmalonyl-CoA/ethylmalonyl-CoA epimerase: Nocox_08120, Nocox_32370.
Step 3: (R)-Methylmalonyl-CoA <=> Succinyl-CoA (R00833, EC 5.4.99.2). Catalysed by methylmalonyl-CoA mutase: mutA1 (Nocox_17280), mutA2 (Nocox_19775), mutB2 (Nocox_19780).

## Further reactions
* Acetyl-CoA => Acetoacetyl-CoA. 2 Acetyl-CoA <=> CoA + Acetoacetyl-CoA (R00238, EC 2.3.1.9). Catalysed by acetyl-CoA C-acetyltransferase: Nocox_06580, caiD3 (Nocox_06960), Nocox_08125, bktB (Nocox_20975), Nocox_20985, yhfS (Nocox_23425), Nocox_35865, fadA2 (Nocox_37370).
* Acetoacetyl-CoA => (R)-3-Hydroxybutanoyl-CoA. (R)-3-Hydroxybutanoyl-CoA + NADP+ <=> Acetoacetyl-CoA + NADPH + H+ (R01977, EC 1.1.1.36). Catalysed by acetoacetyl-CoA reductase: phbB (Nocox_39415).
* (2S)-Ethylmalonyl-CoA <=> (2R)-Ethylmalonyl-CoA (R09979, EC 5.1.99.1). Catalysed by methylmalonyl-CoA/ethylmalonyl-CoA epimerase: Nocox_08120, Nocox_32370.
* 2-Phosphoglycolate => Glycolate. 2-Phosphoglycolate + H2O <=> Glycolate + Orthophosphate (R01334, EC 3.1.3.18). Catalysed by phosphoglycolate phosphatase: gph5 (Nocox_39005).
* Glycolate + Oxygen <=> Glyoxylate + Hydrogen peroxide (R00475, EC 1.1.3.15). Catalysed by glycolate dehydrogenase FAD-linked subunit: Nocox_10530, Nocox_28905; glycolate dehydrogenase FAD-binding subunit: Nocox_10525; glycolate dehydrogenase iron-sulfur subunit: lutA1 (Nocox_10520).
* Hydrogen peroxide => Oxygen. 2 Hydrogen peroxide <=> Oxygen + 2 H2O (R00009, EC 1.11.1.6). Catalysed by catalase: katE (Nocox_32655).
* Glyoxylate + L-Glutamate => 2-Oxoglutarate + Glycine. Glycine + 2-Oxoglutarate <=> Glyoxylate + L-Glutamate (R00372, EC 2.6.1.-). Catalysed by 2-aminoadipate transaminase: lysN4 (Nocox_42445).
* Glyoxylate => Glycine. L-Alanine + Glyoxylate <=> Pyruvate + Glycine (R00369, EC 2.6.1.-). Catalysed by 2-aminoadipate transaminase: lysN4.
* Glycine => L-Serine. 5,10-Methylenetetrahydrofolate + Glycine + H2O <=> Tetrahydrofolate + L-Serine (R00945, EC 2.1.2.1). Catalysed by glycine hydroxymethyltransferase: glyA1 (Nocox_07975), glyA2 (Nocox_29755).
* Glycine => Ammonia. Glycine + Tetrahydrofolate + NAD+ <=> 5,10-Methylenetetrahydrofolate + Ammonia + CO2 + NADH + H+ (R01221, EC 1.4.1.27). Catalysed by glycine cleavage system P protein (glycine dehydrogenase): gcvP (Nocox_18920); dihydrolipoyl dehydrogenase: pdhD (Nocox_14470), lpdC (Nocox_39505); glycine cleavage system T protein (aminomethyltransferase): gcvT1 (Nocox_08430); glycine cleavage system H protein: gcvH (Nocox_08425).
* Glyoxylate => 2-Hydroxy-3-oxopropanoate. 2 Glyoxylate <=> 2-Hydroxy-3-oxopropanoate + CO2 (R00013, EC 4.1.1.47). Catalysed by tartronate-semialdehyde synthase: gcl (Nocox_11160).
* Formate <=> CO2. Formate + NAD+ <=> H+ + CO2 + NADH (R00519, EC 1.17.1.9). Catalysed by formate dehydrogenase major subunit: Nocox_11345, fdoG (Nocox_23905); formate dehydrogenase iron-sulfur subunit: hndC2 (Nocox_11340), fdnH (Nocox_23900).
* Formyl-CoA => Oxalyl-CoA + Formate. Formyl-CoA + Oxalate <=> Formate + Oxalyl-CoA (R07290, EC 2.8.3.16). Catalysed by formyl-CoA transferase: frc1 (Nocox_11100).
* 2-Oxoglutarate + Glyoxylate => 2-Hydroxy-3-oxoadipate. 2-Hydroxy-3-oxoadipate + CO2 <=> 2-Oxoglutarate + Glyoxylate (R00474, EC 2.2.1.5). Catalysed by multifunctional 2-oxoglutarate metabolism enzyme: kgd (Nocox_35830).
* Glycolate => Glyoxylate. Glycolate + Acceptor <=> Glyoxylate + Reduced acceptor (R00476, EC 1.1.99.14). Catalysed by glycolate dehydrogenase FAD-linked subunit: Nocox_10530, Nocox_28905; glycolate dehydrogenase FAD-binding subunit: Nocox_10525; glycolate dehydrogenase iron-sulfur subunit: lutA1.
* L-Glutamate => L-Glutamine. ATP + L-Glutamate + Ammonia <=> ADP + Orthophosphate + L-Glutamine (R00253, EC 6.3.1.2). Catalysed by glutamine synthetase: glnA1 (Nocox_08450), glnA2 (Nocox_14300), glnA3 (Nocox_14385), glnA4 (Nocox_15595), glnII (Nocox_29285), glnA5 (Nocox_33230).
* Hydroxypyruvate <=> 2-Hydroxy-3-oxopropanoate (R01394, EC 5.3.1.22). Catalysed by hydroxypyruvate isomerase: ygbM (Nocox_11150).
* D-Glycerate <=> 2-Hydroxy-3-oxopropanoate. D-Glycerate + NAD+ <=> 2-Hydroxy-3-oxopropanoate + NADH + H+ (R01745, EC 1.1.1.60). Catalysed by 2-hydroxy-3-oxopropionate reductase: garR1 (Nocox_11155).
* D-Glycerate <=> 2-Hydroxy-3-oxopropanoate. D-Glycerate + NADP+ <=> 2-Hydroxy-3-oxopropanoate + NADPH + H+ (R01747, EC 1.1.1.60). Catalysed by 2-hydroxy-3-oxopropionate reductase: garR1.
* D-Glycerate => 2-Phospho-D-glycerate. D-Glycerate + ATP <=> 2-Phospho-D-glycerate + ADP (R08572, EC 2.7.1.165). Catalysed by glycerate 2-kinase: glxK (Nocox_14950).
* Acetate => Acetyl-CoA. ATP + Acetate + CoA <=> AMP + Diphosphate + Acetyl-CoA (R00235, EC 6.2.1.1). Catalysed by acetyl-CoA synthetase: acsA1 (Nocox_01650), acsA3 (Nocox_09255).
* 4-Hydroxy-2-oxoglutarate <=> Pyruvate + Glyoxylate (R00470, EC 4.1.3.42). Catalysed by 2-dehydro-3-deoxyphosphogluconate aldolase / (4S)-4-hydroxy-2-oxoglutarate aldolase: kdgA (Nocox_22075), eda (Nocox_24850).
* N-Formylderivatives => Formate. 10-Formyltetrahydrofolate + H2O <=> Formate + Tetrahydrofolate (R00944, EC 3.5.1.10). Catalysed by formyltetrahydrofolate deformylase: purU (Nocox_32235).

## Modules complete in this genome
* Glyoxylate cycle (M00012)
* Propanoyl-CoA metabolism, propanoyl-CoA => succinyl-CoA (M00741)
* Glycine cleavage system (M00621)
